Pathway: MAPK signaling pathway - fly - Dinoponera quadriceps
KEGG pathway dqu04013
Organism: Dinoponera quadriceps (Eukaryotes > Animals > Insects > Hymenoptera)
Derived from the reference map by orthology, which does not show that the pathway is active here.
Class: Environmental Information Processing > Signal transduction

[Interactions and regulation (reference wiring, genes placed by orthology)]
- vn activates Egfr.
- Egfr activates Shc and dos.
- Shc activates Sos.
- Sos activates Ras85D.
- Ras85D activates Raf.
- Raf binds 14-3-3zeta.
- Raf phosphorylates Dsor1.
- Dsor1 phosphorylates rl.
- rl inhibits cic, gro/106745170 [GRO]/106745175 [GRO] and aop by phosphorylation.
- rl phosphorylates pnt.
- pnt induces expression of 106744726 [PROX1].
- gro/106745170 [GRO]/106745175 [GRO] represses expression of tll and 106741725 [HKB].
- cic represses expression of tll and 106741725 [HKB].
- aop represses expression of 106744726 [PROX1] and 106745959 [LZ].
- 106745959 [LZ] induces expression of 106744726 [PROX1].
- 106745969 [KEK1] inhibits Egfr.
- tor activates Shc, dos and 106749128 [PTPN11].
- 106749128 [PTPN11] activates drk and dos.
- drk activates dos and Sos.
- vap inhibits Ras85D.
- 106749269 [KRN] activates Egfr.
- boss inhibits sev.
- sev activates drk, dos and 106749128 [PTPN11].
- sty inhibits drk.
- sty activates RasGAP1.
- RasGAP1 inhibits Ras85D.
- mts dephosphorylates ksr and Raf.
- ksr binds 14-3-3zeta.
- msk activates rl.
- emb inhibits aop.
- 106741682 [SIAH1] binds ebi.
- 106741682 [SIAH1] activates eff.
- eff inhibits ttk by ubiquitination.
- ttk represses expression of 106745959 [LZ].
- Src42A phosphorylates Dok.
- Src64B phosphorylates Dok.
- 106746215 [RREB1] inhibits the complex of Jra + kay.
- The complex of Jra + kay induces expression of 106741356 [BMP4], 106746938 [PFN] and 106749209 [DUSP10].
- 106749209 [DUSP10] inhibits bsk by dephosphorylation.
- bsk phosphorylates Jra.
- bsk inhibits aop by phosphorylation.
- aop represses expression of 106741356 [BMP4], 106746938 [PFN] and 106749209 [DUSP10].
- Jra binds kay.
- 106744631 [RAW] inhibits the complex of Jra + kay.
- egr activates wgn.
- wgn activates Traf6.
- Traf6 binds 106752216 [MAP3K7].
- 106752216 [MAP3K7] phosphorylates 106745527 [MAP2K7] and Mkk4.
- Mkk4 phosphorylates bsk.
- 106745527 [MAP2K7] phosphorylates bsk.
- Rac1/Mtl/106744056 [RAC1] activates msn and 106744265 [MAP3K9].
- msn phosphorylates 106744265 [MAP3K9] and 106752216 [MAP3K7].
- msn binds Traf6.
- 106744265 [MAP3K9] phosphorylates 106745527 [MAP2K7].
- 106742505 [PPM1B] inhibits 106744265 [MAP3K9] and 106752216 [MAP3K7] by dephosphorylation.
- Cka binds bsk, 106745527 [MAP2K7], Jra and kay.
- CYLD activates Traf6.
- Tab2 binds Traf6 and 106752216 [MAP3K7].
- Mekk1 phosphorylates lic.
- lic phosphorylates 106751692 [P38].
- 106751692 [P38] phosphorylates Atf-2 and Mef2.
- 106751692 [P38] indirectly induces expression of bi.
- Atf-2 induces expression of 106745647 [DUOX]/106748066 [DUOX].
- Mef2 induces expression of Sod2.
- Ask1 phosphorylates lic.
- 106752216 [MAP3K7] phosphorylates lic.
- 106744265 [MAP3K9] phosphorylates lic.
- 106741356 [BMP4] activates tkv.
- tkv acts indirectly on 106751692 [P38].

[Genes]
- tsl (106747889): torso-like protein [K12377]
- 106747781: uncharacterized protein LOC106747781 isoform X1 [K20227]
- fs(1)N (106745761): uncharacterized protein LOC106745761 [K20228]
- tor (106752168): tyrosine-protein kinase receptor torso [K12378; EC 2.7.10.1]
- aos (106743471): protein giant-lens [K02104]
- vn (106743019): uncharacterized protein LOC106743019 [K16690]
- 106749269: uncharacterized protein LOC106749269 isoform X1 [K16691]
- Egfr (106742590): epidermal growth factor receptor isoform X1 [K04361; EC 2.7.10.1]
- 106745969: leucine-rich repeat-containing protein 24 [K20230]
- boss (106749698): protein bride of sevenless [K04623]
- sev (106748260): proto-oncogene tyrosine-protein kinase ROS isoform X1 [K05088; EC 2.7.10.1]
- Shc (106744347): SHC-transforming protein 1 [K06279]
- drk (106749264): protein enhancer of sevenless 2B [K04364]
- dos (106740822): GRB2-associated-binding protein 2 isoform X1 [K20231]
- 106749128: tyrosine-protein phosphatase corkscrew-like isoform X1 [K07293; EC 3.1.3.48]
- Sos (106745217): protein son of sevenless [K03099]
- sty (106750095): protein sprouty-like [K17383]
- Ras85D (106740784): ras-like protein 1 [K07827]
- vap (106750797): ras GTPase-activating protein 1 [K04352]
- RasGAP1 (106744939): ras GTPase-activating protein 3 isoform X1 [K12380]
- Raf (106748587): raf homolog serine/threonine-protein kinase phl [K04365; EC 2.7.11.1]
- 14-3-3zeta (106743895): 14-3-3 protein zeta isoform X1 [K16197]
- mts (106744327): serine/threonine-protein phosphatase 2A catalytic subunit alpha isoform [K04382; EC 3.1.3.16]
- ksr (106742975): kinase suppressor of Ras 2 isoform X1 [K18529; EC 2.7.11.1]
- Dsor1 (106745029): dual specificity mitogen-activated protein kinase kinase dSOR1 isoform X1 [K04368; EC 2.7.12.2]
- rl (106749090): mitogen-activated protein kinase 1 isoform X1 [K04371; EC 2.7.11.24]
- msk (106749319): importin-7 [K20223]
- cic (106752319): LOW QUALITY PROTEIN: putative transcription factor capicua [K20225]
- tll (106741239): nuclear receptor subfamily 2 group E member 1 [K08545]
- gro (106745129): protein groucho-like isoform X1 [K04497]
- 106745170: protein groucho-1-like isoform X1 [K04497]
- 106745175: protein groucho-1-like isoform X1 [K04497]
- 106741725: Krueppel-like factor 16 [K12379]
- pnt (106741401): ETS-like protein pointed, isoform P2/D isoform X1 [K02678]
- aop (106746092): ets DNA-binding protein pokkuri [K03211]
- emb (106743538): exportin-1 [K14290]
- ttk (106748647): protein tramtrack, alpha isoform isoform X1 [K09237]
- 106741682: E3 ubiquitin-protein ligase SIAH1-like [K04506; EC 2.3.2.27]
- ebi (106740991): F-box-like/WD repeat-containing protein TBL1XR1 [K04508]
- eff (106746328): ubiquitin-conjugating enzyme E2-17 kDa [K06689; EC 2.3.2.23]
- 106745959: protein lozenge-like [K20214]
- 106744726: homeobox protein prospero isoform X1 [K20211]
- egr (106748119): uncharacterized protein LOC106748119 isoform X1 [K16678]
- wgn (106750545): uncharacterized protein LOC106750545 isoform X1 [K16679]
- Dok (106750806): docking protein 1 [K20234]
- Src42A (106747454): tyrosine-protein kinase Src42A [K08892; EC 2.7.10.2]
- Src64B (106744483): tyrosine-protein kinase Src64B isoform X1 [K05704; EC 2.7.10.2]
- msn (106746747): serine/threonine-protein kinase mig-15 isoform X1 [K08840; EC 2.7.11.1]
- 106744056: ras-like GTP-binding protein RhoL [K04392]
- Rac1 (106742160): ras-related protein Rac1 [K04392]
- Mtl (106741383): ras-related C3 botulinum toxin substrate 1 [K04392]
- Traf6 (106742594): TNF receptor-associated factor 6 isoform X1 [K03175; EC 2.3.2.27]
- CYLD (106743844): ubiquitin carboxyl-terminal hydrolase CYLD isoform X1 [K08601; EC 3.4.19.12]
- Tab2 (106745789): TGF-beta-activated kinase 1 and MAP3K7-binding protein 2 isoform X1 [K04404]
- 106744265: mitogen-activated protein kinase kinase kinase MLK4-like isoform X1 [K04417; EC 2.7.11.25]
- 106752216: mitogen-activated protein kinase kinase kinase 7-like [K04427; EC 2.7.11.25]
- 106742505: protein phosphatase 1B-like isoform X1 [K04461; EC 3.1.3.16]
- 106745527: dual specificity mitogen-activated protein kinase kinase 7-like [K04431; EC 2.7.12.2]
- Mkk4 (106743213): dual specificity mitogen-activated protein kinase kinase 4 [K04430; EC 2.7.12.2]
- bsk (106748609): stress-activated protein kinase JNK isoform X1 [K04440; EC 2.7.11.24]
- Cka (106740703): striatin-3 isoform X1 [K17608]
- Jra (106744297): transcription factor AP-1 [K04448]
- kay (106746225): transcription factor kayak isoform X1 [K09031]
- 106746215: uncharacterized protein LOC106746215 [K20210]
- 106744631: uncharacterized protein LOC106744631 isoform X1 [K20235]
- 106741356: protein decapentaplegic [K04662]
- 106746938: profilin isoform X1 [K05759]
- 106749209: uncharacterized protein LOC106749209 isoform X1 [K20216; EC 3.1.3.16, 3.1.3.48]
- tkv (106749199): bone morphogenetic protein receptor type-1B [K13578; EC 2.7.11.30]
- Mekk1 (106741914): mitogen-activated protein kinase kinase kinase 4 isoform X1 [K04428; EC 2.7.11.25]
- Ask1 (106744879): mitogen-activated protein kinase kinase kinase 15 isoform X1 [K04426; EC 2.7.11.25]
- lic (106743296): dual specificity mitogen-activated protein kinase kinase 6 [K04432; EC 2.7.12.2]
- 106751692: mitogen-activated protein kinase 14B-like [K04441; EC 2.7.11.24]
- Atf-2 (106742046): cyclic AMP-dependent transcription factor ATF-7 isoform X1 [K04450]
- 106745647: dual oxidase 2-like isoform X1 [K13411; EC 1.6.3.1, 1.11.1.-]
- 106748066: dual oxidase-like [K13411; EC 1.6.3.1, 1.11.1.-]
- bi (106742279): optomotor-blind protein [K10176]
- Mef2 (106741186): myocyte-specific enhancer factor 2 isoform X1 [K09260]
- Sod2 (106741391): superoxide dismutase [Mn], mitochondrial [K04564; EC 1.15.1.1]
